Organism: Medicago truncatula
Source: MapMan bin assignment (PLAZA 5.0)

Genes assigned to this bin (1):
- Medtr8g056860

MapMan bin: Protein translocation > chloroplast > inner envelope TIC translocation system > AAA-ATPase motor complex > FtsH12-FtsHi subcomplex > component FtsH12
Identifier: 23.1.3.4.1.1
Parent bin: Protein translocation > chloroplast > inner envelope TIC translocation system > AAA-ATPase motor complex > FtsH12-FtsHi subcomplex
